One subsystem of EMBL GEMs Methylocapsa acidiphila B2, a genome-scale metabolic model of Methylocapsa acidiphila B2: 3 reactions and 2 genes.
The model file names no subsystems; reactions are grouped by the subsystem or pathway that their identifiers have in BiGG, VMH, KEGG or MetaCyc, so a group may be only a fragment of its pathway.

1. Acetoin dehydrogenase, EC 1.1.1.303
   Nicotinamide adenine dinucleotide + R Acetoin => H+ + Nicotinamide adenine dinucleotide - reduced + Diacetyl  (cytosol)
   Genes: WP_026608044.1

2. Acetoin dehydrogenase
   Nicotinamide adenine dinucleotide phosphate + R Acetoin => H+ + Nicotinamide adenine dinucleotide phosphate - reduced + Diacetyl  (cytosol)
   Genes: WP_026608044.1

3. HCO3 equilibration reaction, EC 4.2.1.1
   CO2 + H2O <=> H+ + Bicarbonate  (cytosol)
   Genes: WP_026608437.1 (can also be spontaneous)

Subsystem: Butanoate metabolism